Ubiquinone biosynthesis in Acinetobacter nectaris CIP 110549

Class: Cofactor biosynthesis. Proteins placed by automatic annotation (unreviewed entries).

Member: chorismate lyase (EC 4.1.3.40). Genes: ubiC (P256_00093, V2TGB3)
  chorismate = 4-hydroxybenzoate + pyruvate [RHEA:16505]
Member: 4-hydroxybenzoate polyprenyltransferase (EC 2.5.1.39). Genes: ubiA (P256_00094, V2V0N2)
  all-trans-octaprenyl diphosphate + 4-hydroxybenzoate = 4-hydroxy-3-(all-trans-octaprenyl)benzoate + diphosphate [RHEA:27782]
Member: 2-methoxy-6-polyprenyl-1,4-benzoquinol methylase (EC 2.1.1.201); demethylmenaquinone methyltransferase (EC 2.1.1.163). Genes: ubiE (P256_01408, V2TP52)
  a 2-methoxy-6-(all-trans-polyprenyl)benzene-1,4-diol + S-adenosyl-L-methionine = a 5-methoxy-2-methyl-3-(all-trans-polyprenyl)benzene-1,4-diol + S-adenosyl-L-homocysteine + H(+) [RHEA:28286]
  a 2-demethylmenaquinol + S-adenosyl-L-methionine = a menaquinol + S-adenosyl-L-homocysteine + H(+) [RHEA:42640]
Member: 3-demethylubiquinol 3-O-methyltransferase (EC 2.1.1.64); 2-polyprenyl-6-hydroxyphenol methylase (EC 2.1.1.222). Genes: ubiG (P256_01698, V2UU75)
  a 3-demethylubiquinol + S-adenosyl-L-methionine = a ubiquinol + S-adenosyl-L-homocysteine + H(+) [RHEA:44380]
  a 3-(all-trans-polyprenyl)benzene-1,2-diol + S-adenosyl-L-methionine = a 2-methoxy-6-(all-trans-polyprenyl)phenol + S-adenosyl-L-homocysteine + H(+) [RHEA:31411]
Member: 3-demethoxyubiquinol 3-hydroxylase (EC 1.14.99.60). Genes: coq7 (P256_00672, V2TQ65)
  a 5-methoxy-2-methyl-3-(all-trans-polyprenyl)benzene-1,4-diol + AH2 + O2 = a 3-demethylubiquinol + A + H2O [RHEA:50908]
Other members. Genes: P256_02119 (V2TIJ4), P256_02118 (V2TNX1)
